# Sulfur relay system - Candidatus Nitrotoga sp. AM1P
KEGG pathway nim04122
Organism: Candidatus Nitrotoga sp. AM1P (Prokaryotes > Bacteria > Betaproteobacteria > Nitrotoga)
The steps and any description are KEGG's general ones. This genome's genes are matched to them by orthology.
Class: Genetic Information Processing > Folding, sorting and degradation

## Interactions and regulation (reference wiring, genes placed by orthology)
  Key: -> activation, -| inhibition, => induced expression, =| repressed expression, --- binding, -+- dissociation, ..> indirect effect, -/- lost interaction, ... state change.
  iscS -> W01_00010 [tusA]
  W01_08370 [moaD]/W01_08380 [moaD] --- W01_12410 [moeB]
  W01_08370 [moaD]/W01_08380 [moaD] -> moaE
  iscS -> W01_12410 [moeB]

## Genes
  iscS (W01_23330): cysteine desulfurase IscS [K04487; EC 2.8.1.7]
  W01_00010: hypothetical protein [K04085; EC 2.8.1.-]
  mnmA (W01_20680): tRNA-specific 2-thiouridylase MnmA [K00566; EC 2.8.1.13]
  moaE (W01_08360): molybdenum cofactor biosynthesis protein MoaE [K03635; EC 2.8.1.12]
  moaA (W01_15570): cyclic pyranopterin monophosphate synthase [K03639; EC 4.1.99.22]
  W01_08370: hypothetical protein [K03636]
  W01_08380: hypothetical protein [K03636]
  W01_12410: molybdopterin biosynthesis protein MoeB [K21029; EC 2.7.7.80]
  moaC (W01_08350): cyclic pyranopterin monophosphate synthase accessory protein [K03637; EC 4.6.1.17]
  mogA (W01_08340): molybdopterin adenylyltransferase [K03831; EC 2.7.7.75]
  W01_17820: thiamine biosynthesis protein ThiS [K03154]
